Pathway: Limonene and pinene degradation - Streptomyces chromofuscus
KEGG pathway schf00903
Organism: Streptomyces chromofuscus (Prokaryotes > Bacteria > Actinomycetota > Streptomyces)
Derived from the reference map by orthology, which does not show that the pathway is active here.
Only part of this genome's gene assignments is listed here.
Class: Metabolism > Metabolism of terpenoids and polyketides

[Reactions]
- Perillyl aldehyde => Perillic acid. Perillyl aldehyde + H2O + NAD+ <=> Perillic acid + NADH + H+ (R06366, EC 1.2.1.3). Catalysed by aldehyde dehydrogenase (NAD+): IPT68_04140, IPT68_07700, IPT68_20205, IPT68_22665, IPT68_29760, IPT68_32295.
- Limonene-1,2-epoxide => Limonene-1,2-diol. Limonene-1,2-epoxide + H2O <=> Limonene-1,2-diol (R05784, EC 3.3.2.8). Catalysed by limonene-1,2-epoxide hydrolase: IPT68_27935.
- (4S)-Limonene-1,2-epoxide => (1R,2R,4S)-Limonene-1,2-diol. (4S)-Limonene-1,2-epoxide + H2O <=> (1R,2R,4S)-Limonene-1,2-diol (R09387, EC 3.3.2.8). Catalysed by limonene-1,2-epoxide hydrolase: IPT68_27935.
